Organism: Setaria viridis
Source: MapMan bin assignment (PLAZA 5.0)

Genes assigned to this bin (1):
- LOC117857345 (ubiquitin-like domain-containing CTD phosphatase)

MapMan bin: Protein modification > phosphorylation > protein aspartate phosphatase superfamily > FCP phosphatase families > subcluster J phosphatase
Identifier: 18.4.26.1.8
Parent bin: Protein modification > phosphorylation > protein aspartate phosphatase superfamily > FCP phosphatase families
